Carbohydrate-active enzymes of one genome, by CAZy family (locus or protein name [GenBank protein]).
Glycoside Hydrolases (GH) in 49 proteins; GlycosylTransferases (GT) in 32 proteins; Polysaccharide Lyases (PL) in 4 proteins; Carbohydrate Esterases (CE) in 2 proteins; Carbohydrate-Binding Modules (CBM) in 3 proteins

GH1
  WP8S18E06_11200 [BBT69821.1]
  WP8S18E06_16360 [BBT70337.1]
  WP8S18E06_32100 [BBT71911.1]
  WP8S18E06_13230 [BBT70024.1]
  WP8S18E06_09110 [BBT69612.1]
GH3
  WP8S18E06_19890 (NagZ) [BBT70690.1]
GH4
  WP8S18E06_00140 [BBT68715.1]
  WP8S18E06_28440 [BBT71545.1]
  WP8S18E06_12890 [BBT69990.1]
GH5
  WP8S18E06_31690 [BBT71870.1]
GH13
  WP8S18E06_06650 [BBT69366.1]
  WP8S18E06_40950 [BBT72796.1]
  WP8S18E06_23920 [BBT71093.1]
GH18
  WP8S18E06_27720 [BBT71473.1]
GH19
  WP8S18E06_36880 [BBT72389.1]
  WP8S18E06_20710 [BBT70772.1]
GH23
  WP8S18E06_24980 (EmtA) [BBT71199.1]
  WP8S18E06_08580 (MltC) [BBT69559.1]
  WP8S18E06_12520 (MltF) [BBT69953.1]
GH24
  WP8S18E06_25850 [BBT71286.1]
  WP8S18E06_02880 [BBT68989.1]
GH28
  WP8S18E06_40220 [BBT72723.1]
  WP8S18E06_16470 [BBT70348.1]
  WP8S18E06_15760 (PehX) [BBT70277.1]
GH31
  WP8S18E06_01440 [BBT68845.1]
  WP8S18E06_32050 [BBT71906.1]
GH32
  WP8S18E06_45150 [BBT73216.1]
GH36
  WP8S18E06_06160 [BBT69317.1]
GH38
  WP8S18E06_32940 (fragment) [BBT71995.1]
  WP8S18E06_42940 [BBT72995.1]
  WP8S18E06_31770 [BBT71878.1]
  WP8S18E06_08880 [BBT69589.1]
  WP8S18E06_32930 (fragment) [BBT71994.1]
GH43+CBM91
  WP8S18E06_07950 [BBT69496.1]
GH51
  WP8S18E06_09630 [BBT69664.1]
GH78
  WP8S18E06_19350 (RamA) [BBT70636.1]
GH88
  WP8S18E06_07710 [BBT69472.1]
  WP8S18E06_16070 [BBT70308.1]
GH103
  WP8S18E06_11310 [BBT69832.1]
GH105
  WP8S18E06_19400 [BBT70641.1]
  WP8S18E06_40480 [BBT72749.1]
  WP8S18E06_40230 [BBT72724.1]
GH127
  WP8S18E06_14500 [BBT70151.1]
GH130
  WP8S18E06_06660 [BBT69367.1]
GH154
  WP8S18E06_16090 [BBT70310.1]
  WP8S18E06_07690 [BBT69470.1]
GH186
  WP8S18E06_29010 (MdoG) [BBT71602.1]
  WP8S18E06_23280 (MdoD) [BBT71029.1]
GHnc
  WP8S18E06_28530 (MltG) [BBT71554.1]
GT2
  WP8S18E06_02720 [BBT68973.1]
  WP8S18E06_17000 (WcaA) [BBT70401.1]
  WP8S18E06_29000 (MdoH) [BBT71601.1]
  WP8S18E06_29830 [BBT71684.1]
  WP8S18E06_17040 (WcaE) [BBT70405.1]
GT4
  WP8S18E06_38290 (fragment) [BBT72530.1]
  WP8S18E06_17200 (WbpZ) [BBT70421.1]
  WP8S18E06_17190 (WbpY) [BBT70420.1]
  WP8S18E06_01910 (WaaG) [BBT68892.1]
GT5
  WP8S18E06_03780 (GlgA) [BBT69079.1]
GT8
  WP8S18E06_01930 (WaaO) [BBT68894.1]
GT9
  WP8S18E06_01960 (RfaC) [BBT68897.1]
  WP8S18E06_01970 [BBT68898.1]
GT19
  WP8S18E06_37750 (LpxB) [BBT72476.1]
GT26
  WP8S18E06_44410 (WecG) [BBT73142.1]
GT35
  WP8S18E06_03790 (GlgP) [BBT69080.1]
  WP8S18E06_03870 (MalP) [BBT69088.1]
GT51
  WP8S18E06_12920 [BBT69993.1]
  WP8S18E06_38110 (MrcB) [BBT72512.1]
  WP8S18E06_04080 [BBT69109.1]
  WP8S18E06_05500 (MtgA) [BBT69251.1]
GT56
  WP8S18E06_44430 (WecF) [BBT73144.1]
GT73
  WP8S18E06_01940 (RfaZ) [BBT68895.1]
GT83
  WP8S18E06_03330 (ArnT) [BBT69034.1]
GT107+GT107
  WP8S18E06_38340 (KpsC) [BBT72535.1]
GT112
  WP8S18E06_15000 [BBT70201.1]
GT118
  WP8S18E06_P10560 [BBT73390.1]
GT119
  WP8S18E06_39260 (FtsW) [BBT72627.1]
  WP8S18E06_33680 [BBT72069.1]
GT120
  WP8S18E06_44420 (WzyE) [BBT73143.1]
GT121
  WP8S18E06_01950 (WaaL) [BBT68896.1]
GTnc
  WP8S18E06_P10530 [BBT73387.1]
PL17
  WP8S18E06_29590 (fragment) [BBT71660.1]
  WP8S18E06_25270 [BBT71228.1]
PL38
  WP8S18E06_25260 [BBT71227.1]
PL42
  WP8S18E06_00220 [BBT68723.1]
CE8
  WP8S18E06_32580 [BBT71959.1]
CE11
  WP8S18E06_39330 (LpxC) [BBT72634.1]
CBM50
  WP8S18E06_24580 [BBT71159.1]
  WP8S18E06_10800 (NlpD) [BBT69781.1]

The entry described above is Klebsiella sp. WP8-S18-ESBL-06.